stachyose biosynthesis

Organism: Micromonas pusilla CCMP1545
Source: MpusillaCyc enzyme list, placed on PMN pathways by enzyme name (computationally predicted pathway/genome database)

Steps:
1. UDP-α-D-galactose + myo-inositol => H+ + galactinol + UDP (EC 2.4.1.123; 2.4.1.123-RXN)
   no enzyme is linked to this step in the database
2. galactinol + sucrose => myo-inositol + raffinose (EC 2.4.1.82; 2.4.1.82-RXN)
   enzyme: raffinose synthase, encoded by MICPUC2.EUGENE.0000110366
3. galactinol + raffinose => myo-inositol + stachyose (EC 2.4.1.67; 2.4.1.67-RXN)
   no enzyme is linked to this step in the database

Genes (1): MICPUC2.EUGENE.0000110366

Identifier: PWY-5337
Synonyms: raffinose biosynthesis
Pathway class: Oligosaccharide Biosynthesis
Evidence in the reference record: experimental
References: PMID 10334866, 11115877, 11846875, 15474032

Summary (from the reference record of this pathway):
General Information: Stachyose and raffinose are two members of the so-called 'raffinose series' of sucrosyl oligosaccharides (also known as raffinose family oligosaccharides, RFOs). Sucrosyl oligosaccharides represent a large portion of primary oligosaccharides in plants (defined as oligosaccharides synthesized by the action of a glycosyl transferase that mediates the transfer of a glycopyranosyl residue to either the glucopyranosyl or fructofuranosyl moiety of sucrose. They are differentiated from secondary oligosaccharides which are generated by the hydrolysis of higher oligosaccharides, polysaccharides or heterosides. For review, see ). Members of the raffinose series occur at least in traces in each plant family; it is one of the most widespread sucrosyl oligosaccharide series in flowering plants and might even be ubiquitous (see for review). This series comprises raffinose, stachyose, verbascose,ajugose (see also ajugose biosynthesis I (galactinol-dependent)) as well as several other compounds with a higher degree of polymerization (DP; the highest is a nonasaccharide; none of these higher-DP oligosaccharides in the series have not yet been named). The sugars of this series consist of α1,6-linked chains of D-galactose attached to the 6-glucosyl position of sucrose. They are synthesized in leaves, roots and tubers. Raffinose is usually found in all parts of the plants including seeds, unless another sucrosyl oligosaccharide series prevails. Stachyose is often the main oligosaccharide in storage organs although variations occur between species. Functionally, these soluble carbohydrates are used for carbon transport and storage by the plant, although they have also been reported as possibly acting as protective agents during maturation of drying seeds and during cold stress [PMID 12223781, 11115899]. Sugars of this series have long been considered as undesirable non-digestible factors that promote flatulence. Recently, however, it has been suggested that they might have beneficial effects on the gut microflora. Moreover, they have been suggested for non-food applications (organ preservation) [PMID 11308150]. Enzymes of the pathway: The first step of the biosynthesis starts with the formation of the unusual galactosyl donor galactinol. The enzyme allowing the formation of this compound is galactinol synthase, which catalyzes the transfer of a galactosyl residue from UDP-galactose onto myo-inositol [UDP-galactose:myo-inositol (1-α-D) galactosyltransferase]. Several enzymes with this activity have been characterized and purified. The only known function of galactinol is in the biosynthesis of RFOs; it has therefore been postulated that galactinol synthase might be the committed and regulatory step for the synthesis of these compounds. The following step consists in the transfer of galactosyl units from galactinol to sucrose to form raffinose, the first RFO of the series. The enzyme catalyzing this reaction is known as raffinose synthase (galactinol:sucrose 6-galactosyltransferase). Stachyose is formed by the additional incorporation of a galactosyl unit to raffinose by a stachyose synthase (galactinol:raffinose 6-galactosyltransferase).
